Protoporphyrin-IX biosynthesis in Streptomyces spinoverrucosus

Class: Porphyrin-containing compound metabolism. Proteins placed by automatic annotation (unreviewed entries).

Sub-pathway: 5-aminolevulinate from L-glutamyl-tRNA(Glu)
Step 1 of 2: glutamyl-tRNA reductase (EC 1.2.1.70). Genes: hemA (SSP24_83200, A0A4Y3VX21)
  (S)-4-amino-5-oxopentanoate + tRNA(Glu) + NADP(+) = L-glutamyl-tRNA(Glu) + NADPH + H(+) [RHEA:12344]
Step 2 of 2: glutamate-1-semialdehyde 2,1-aminomutase (EC 5.4.3.8). Genes: hemL (SSP24_24170, A0A4Y3VC71)
  (S)-4-amino-5-oxopentanoate = 5-aminolevulinate [RHEA:14265]

Sub-pathway: coproporphyrinogen-III from 5-aminolevulinate
Step 1 of 4: porphobilinogen synthase (EC 4.2.1.24). Genes: hemB (SSP24_23480, A0A4Y3VE22)
  2 5-aminolevulinate = porphobilinogen + 2 H2O + H(+) [RHEA:24064]
Step 4 of 4: uroporphyrinogen decarboxylase (EC 4.1.1.37). Genes: hemE (SSP24_13960, A0A4Y3VDT4)
  uroporphyrinogen III + 4 H(+) = coproporphyrinogen III + 4 CO2 [RHEA:19865]
